A KEGG organism pathway
Organism: Opisthorchis viverrini (Southeast Asian liver fluke) (Eukaryotes > Animals > other Protostomes > Flatworms)
Projected from a reference pathway through KEGG orthologs, so not all of it need apply to this organism.
Only part of this genome's gene assignments is listed here.

## Genes
- T265_06384: hypothetical protein [K02207; EC 2.3.2.23]
- T265_07863: hypothetical protein [K02927]
- T265_00470: hypothetical protein [K02977]
- T265_08487: hypothetical protein [K03178; EC 6.2.1.45]
- T265_04148: hypothetical protein [K03348]
- T265_09389: hypothetical protein [K03349]
- T265_04868: hypothetical protein [K03350]
- T265_07666: hypothetical protein [K03351]
- T265_06070: hypothetical protein [K03353]
- T265_13695: hypothetical protein [K03355]
- T265_00723: hypothetical protein [K03357]
- T265_10654: hypothetical protein [K03362]
- T265_12595: hypothetical protein [K03362]
- T265_09410: hypothetical protein [K03364]
- T265_11722: hypothetical protein [K03868; EC 2.3.2.32]
- T265_07262: hypothetical protein [K03869]
- T265_04792: hypothetical protein [K03870]
- T265_07440: hypothetical protein [K04416; EC 2.7.11.25]
- T265_01822: hypothetical protein [K04506; EC 2.3.2.27]
- T265_10137: hypothetical protein [K04552; EC 2.3.2.23]
- T265_00291: hypothetical protein [K04554; EC 2.3.2.23]
- T265_14846: hypothetical protein [K04555; EC 2.3.2.23]
- T265_15267: hypothetical protein [K04555; EC 2.3.2.23]
- T265_04038: hypothetical protein [K04649; EC 2.3.2.23]
- T265_05050: hypothetical protein [K04706; EC 2.3.2.-]
- T265_13011: hypothetical protein [K04707; EC 2.3.2.27]
- T265_00947: hypothetical protein [K05633; EC 2.3.2.26]
- T265_09141: hypothetical protein [K05633; EC 2.3.2.26]
- T265_05375: hypothetical protein [K06688; EC 2.3.2.23]
- T265_02414: hypothetical protein [K06689; EC 2.3.2.23]
- T265_08762: hypothetical protein [K06689; EC 2.3.2.23]
- T265_14855: hypothetical protein [K06689; EC 2.3.2.23]
- T265_07360: hypothetical protein [K08770]
- T265_09797: hypothetical protein [K09561; EC 2.3.2.27]
- T265_14958: hypothetical protein [K09561; EC 2.3.2.27]
- T265_01771: hypothetical protein [K10259]
- T265_01805: hypothetical protein [K10260]
- T265_08481: hypothetical protein [K10570]
- T265_07049: hypothetical protein [K10573; EC 2.3.2.23]
- T265_12451: hypothetical protein [K10573; EC 2.3.2.23]
- T265_16053: hypothetical protein [K10573; EC 2.3.2.23]
- T265_08989: hypothetical protein [K10575; EC 2.3.2.23]
- T265_08189: hypothetical protein [K10576; EC 2.3.2.23]
- T265_13023: hypothetical protein [K10577]
- T265_09096: hypothetical protein [K10580; EC 2.3.2.23]
- T265_10909: hypothetical protein [K10581; EC 2.3.2.24]
- T265_10450: hypothetical protein [K10582; EC 2.3.2.23]
- T265_04450: hypothetical protein [K10583; EC 2.3.2.23]
- T265_11006: hypothetical protein [K10585; EC 2.3.2.23]
- T265_00010: hypothetical protein [K10588; EC 2.3.2.26]
- T265_10549: hypothetical protein [K10590; EC 2.3.2.26]
- T265_02799: hypothetical protein [K10593; EC 2.3.2.26]
- T265_03542: hypothetical protein [K10596; EC 2.3.2.27]
- T265_11921: hypothetical protein [K10597; EC 2.3.2.27]
- T265_07048: hypothetical protein [K10599; EC 2.3.2.27]
- T265_02041: hypothetical protein [K10605; EC 2.3.2.27]
- T265_07774: hypothetical protein [K10608; EC 2.3.2.27]
- T265_04298: hypothetical protein [K10609]
- T265_01934: hypothetical protein [K10610]
- T265_15506: hypothetical protein [K10612]
- T265_14454: hypothetical protein [K10615; EC 2.3.2.26]
- T265_12510: hypothetical protein [K10684; EC 6.2.1.45]
- T265_07822: hypothetical protein [K10685; EC 6.2.1.45]
- T265_08127: hypothetical protein [K10686; EC 6.2.1.64]
- T265_13346: hypothetical protein [K10687; EC 2.3.2.34]
- T265_07388: hypothetical protein [K10699; EC 6.2.1.45]
- T265_08760: hypothetical protein [K13305; EC 2.3.2.26]
- T265_13676: hypothetical protein [K20217; EC 2.3.2.23]

This pathway is Ubiquitin mediated proteolysis - Opisthorchis viverrini (Southeast Asian liver fluke).
KEGG pathway ovi04120
Class: Genetic Information Processing > Folding, sorting and degradation
